Lysine biosynthesis in Pararhizobium T808

Genome GCF_029277445.1 (Alphaproteobacteria); 11 of 12 orthologous groups present.

- MetL1, Aspartate kinase (COG0527; EC 2.7.2.4): PYR65_RS07150 (WP_060639527.1, 417 aa)
  L-aspartate + ATP = 4-phospho-L-aspartate + ADP
- Asd, Aspartate-semialdehyde dehydrogenase (COG0136; EC 1.2.1.11): PYR65_RS01855 (WP_060638638.1, 344 aa)
  L-aspartate 4-semialdehyde + phosphate + NADP(+) = 4-phospho-L-aspartate + NADPH + H(+)
- DapA, 4-hydroxy-tetrahydrodipicolinate synthase (COG0329; EC 4.3.3.7): PYR65_RS12680 (WP_276118237.1, 306 aa), PYR65_RS16425 (WP_276118736.1, 294 aa), PYR65_RS17080 (WP_276118833.1, 296 aa), PYR65_RS23235 (WP_276121771.1, 298 aa), PYR65_RS25210 (WP_276121458.1, 319 aa)
  L-aspartate 4-semialdehyde + pyruvate = (2S,4S)-4-hydroxy-2,3,4,5-tetrahydrodipicolinate + H2O + H(+)
- DapB, 4-hydroxy-tetrahydrodipicolinate reductase (COG0289; EC 1.17.1.8): PYR65_RS00945 (WP_276119545.1, 272 aa)
  (1) (S)-2,3,4,5-tetrahydrodipicolinate + NAD(+) + H2O = (2S,4S)-4-hydroxy-2,3,4,5-tetrahydrodipicolinate + NADH + H(+). (2) (S)-2,3,4,5-tetrahydrodipicolinate + NADP(+) + H2O = (2S,4S)-4-hydroxy-2,3,4,5-tetrahydrodipicolinate + NADPH + H(+)
- DapD, Tetrahydrodipicolinate N-succinyltransferase (COG2171; EC 2.3.1.117): PYR65_RS20520 (WP_276119307.1, 285 aa)
  (S)-2,3,4,5-tetrahydrodipicolinate + succinyl-CoA + H2O = (S)-2-succinylamino-6-oxoheptanedioate + CoA
- AbgB, N-acetyldiaminopimelate deacetylase (COG1473; EC 3.5.1.47): PYR65_RS06685 (WP_276120407.1, 387 aa), PYR65_RS11105 (WP_276118024.1, 400 aa), PYR65_RS19740 (WP_276119195.1, 389 aa), PYR65_RS26175 (WP_276122358.1, 526 aa)
  N-acetyl-(2S,6S)-2,6-diaminopimelate + H2O = (2S,6S)-2,6-diaminopimelate + acetate
- DapF, Diaminopimelate epimerase (COG0253; EC 5.1.1.7): PYR65_RS20330 (WP_276119280.1, 303 aa)
  (2S,6S)-2,6-diaminopimelate = meso-2,6-diaminopimelate
- LysA, Diaminopimelate decarboxylase (COG0019; EC 4.1.1.20): PYR65_RS05310 (WP_276120201.1, 377 aa), PYR65_RS06885 (WP_276120429.1, 422 aa)
  meso-2,6-diaminopimelate + H(+) = L-lysine + CO2
- ARO8, 2-aminoadipate aminotransferase (COG1167; EC 2.6.1.39): PYR65_RS04940 (WP_276120974.1, 466 aa), PYR65_RS10590 (WP_276117934.1, 409 aa), PYR65_RS12435 (WP_276118200.1, 472 aa), PYR65_RS15940 (WP_276118669.1, 478 aa), PYR65_RS22295 (WP_060636801.1, 461 aa), PYR65_RS23950 (WP_276121254.1, 486 aa), PYR65_RS28905 (WP_276122511.1, 93 aa)
  L-2-aminoadipate + 2-oxoglutarate = 2-oxoadipate + L-glutamate
- LysX, LysW-2-aminoadipate ligase (COG0189; EC 6.3.2.43): PYR65_RS21115 (WP_276119385.1, 315 aa), PYR65_RS26090 (WP_276122221.1, 348 aa)
  [amino-group carrier protein]-C-terminal-L-glutamate + L-2-aminoadipate + ATP = [amino-group carrier protein]-C-terminal-N-(1,4-dicarboxybutan-1-yl)-L-glutamine + ADP + phosphate + H(+)
- Saccharopine reductase, EC 1.5.1.10 (COG1748): PYR65_RS03345 (WP_276119890.1, 367 aa)
Not found in this genome: Lys2b (COG3320)
